# Pentose phosphate pathway - Helicobacter mustelae
KEGG pathway hms00030
Organism: Helicobacter mustelae (Prokaryotes > Bacteria > Campylobacterota > Helicobacter)
Genes are placed on KEGG's reference pathway by orthology. The organism may not use every step.
Class: Metabolism > Carbohydrate metabolism

[Pentose phosphate pathway, non-oxidative phase, fructose-6P => ribose-5P (module M00007, complete in this genome)]
1. D-Fructose 6-phosphate + D-Glyceraldehyde 3-phosphate <=> D-Erythrose 4-phosphate + D-Xylulose 5-phosphate (R01067, EC 2.2.1.1). Catalysed by transketolase: tkt (HMU05700).
2. D-Erythrose 4-phosphate + D-Fructose 6-phosphate <=> Sedoheptulose 7-phosphate + D-Glyceraldehyde 3-phosphate. Sedoheptulose 7-phosphate + D-Glyceraldehyde 3-phosphate <=> D-Erythrose 4-phosphate + D-Fructose 6-phosphate (R08575, EC 2.2.1.2). Catalysed by transaldolase: tal (HMU04230).
3. Sedoheptulose 7-phosphate + D-Glyceraldehyde 3-phosphate <=> D-Ribose 5-phosphate + D-Xylulose 5-phosphate (R01641, EC 2.2.1.1). Catalysed by transketolase: tkt.
4. D-Xylulose 5-phosphate <=> D-Ribulose 5-phosphate. D-Ribulose 5-phosphate <=> D-Xylulose 5-phosphate (R01529, EC 5.1.3.1). Catalysed by ribulose-phosphate 3-epimerase: rep (HMU00300).
5. D-Ribulose 5-phosphate <=> D-Ribose 5-phosphate. D-Ribose 5-phosphate <=> D-Ribulose 5-phosphate (R01056, EC 5.3.1.6). Catalysed by ribose 5-phosphate isomerase B: rpiB (HMU06480).

[Entner-Doudoroff pathway, glucose-6P => glyceraldehyde-3P + pyruvate (module M00008, complete in this genome)]
1. beta-D-Glucose 6-phosphate => D-Glucono-1,5-lactone 6-phosphate. beta-D-Glucose 6-phosphate + NADP+ <=> D-Glucono-1,5-lactone 6-phosphate + NADPH + H+ (R02736, EC 1.1.1.363, 1.1.1.49). Catalysed by glucose-6-phosphate 1-dehydrogenase: zwf (HMU04960).
2. D-Glucono-1,5-lactone 6-phosphate => 6-Phospho-D-gluconate. D-Glucono-1,5-lactone 6-phosphate + H2O <=> 6-Phospho-D-gluconate (R02035, EC 3.1.1.31). Catalysed by 6-phosphogluconolactonase: pgl (HMU04970).
3. 6-Phospho-D-gluconate => 2-Dehydro-3-deoxy-6-phospho-D-gluconate. 6-Phospho-D-gluconate <=> 2-Dehydro-3-deoxy-6-phospho-D-gluconate + H2O (R02036, EC 4.2.1.12). Catalysed by phosphogluconate dehydratase: edd (HMU04950).
4. 2-Dehydro-3-deoxy-6-phospho-D-gluconate <=> D-Glyceraldehyde 3-phosphate + Pyruvate (R05605, EC 4.1.2.14). Catalysed by 2-dehydro-3-deoxyphosphogluconate aldolase / (4S)-4-hydroxy-2-oxoglutarate aldolase: eda (HMU04940).

[Pentose phosphate pathway (Pentose phosphate cycle) (module M00004, partly present)]
1. beta-D-Glucose 6-phosphate => D-Glucono-1,5-lactone 6-phosphate. Reaction R02736 (zwf), as in step 1 of module M00008. Alternatively: beta-D-Glucose 6-phosphate + NAD+ <=> D-Glucono-1,5-lactone 6-phosphate + NADH + H+ (R10907, EC 1.1.1.363). Catalysed by glucose-6-phosphate 1-dehydrogenase: zwf.
2. D-Glucono-1,5-lactone 6-phosphate => 6-Phospho-D-gluconate. Reaction R02035 (pgl), as in step 2 of module M00008.
3. 6-Phospho-D-gluconate => D-Ribulose 5-phosphate. Reaction R01528 or R10221. No gene is listed for this step.
4. D-Ribulose 5-phosphate <=> D-Xylulose 5-phosphate. Reaction R01529 (rep), as in step 4 of module M00007.
5. From the product of step 3: D-Ribulose 5-phosphate <=> D-Ribose 5-phosphate. Reaction R01056 (rpiB), as in step 5 of module M00007.
6. D-Ribose 5-phosphate + D-Xylulose 5-phosphate <=> Sedoheptulose 7-phosphate + D-Glyceraldehyde 3-phosphate. Reaction R01641 (tkt), as in step 3 of module M00007.
7. Sedoheptulose 7-phosphate + D-Glyceraldehyde 3-phosphate <=> D-Erythrose 4-phosphate + D-Fructose 6-phosphate. Reaction R08575 (tal), as in step 2 of module M00007.
8. D-Erythrose 4-phosphate + D-Xylulose 5-phosphate <=> D-Fructose 6-phosphate + D-Glyceraldehyde 3-phosphate. Reaction R01067 (tkt), as in step 1 of module M00007.
9. D-Fructose 6-phosphate <=> alpha-D-Glucose 6-phosphate. alpha-D-Glucose 6-phosphate <=> D-Fructose 6-phosphate (R13199, EC 5.3.1.9). Catalysed by glucose-6-phosphate isomerase: pgi1 (HMU04990).
10. alpha-D-Glucose 6-phosphate <=> beta-D-Glucose 6-phosphate (R02739, EC 5.3.1.9). Catalysed by glucose-6-phosphate isomerase: pgi1.

[Further reactions]
  D-Fructose 1,6-bisphosphate <=> D-Glyceraldehyde 3-phosphate. D-Fructose 1,6-bisphosphate <=> Glycerone phosphate + D-Glyceraldehyde 3-phosphate (R01068, EC 4.1.2.13). Catalysed by fructose-bisphosphate aldolase, class II: fba (HMU10110).
  D-Ribose 5-phosphate <=> 5-Phospho-alpha-D-ribose 1-diphosphate. ATP + D-Ribose 5-phosphate <=> AMP + 5-Phospho-alpha-D-ribose 1-diphosphate (R01049, EC 2.7.6.1). Catalysed by ribose-phosphate pyrophosphokinase: prsA (HMU02070).
  D-Fructose 1,6-bisphosphate => D-Fructose 6-phosphate. D-Fructose 1,6-bisphosphate + H2O <=> D-Fructose 6-phosphate + Orthophosphate (R00762, EC 3.1.3.11). Catalysed by fructose-1,6-bisphosphatase I: fbp (HMU00290).
  alpha-D-Glucose 6-phosphate <=> beta-D-Fructose 6-phosphate (R02740, EC 5.3.1.9). Catalysed by glucose-6-phosphate isomerase: pgi1.
  alpha-D-Ribose 1-phosphate <=> D-Ribose 5-phosphate (R01057, EC 5.4.2.2). Catalysed by phosphomannomutase / phosphoglucomutase: HMU13960.

[Modules complete in this genome]
  PRPP biosynthesis, ribose-5P => PRPP (M00005)
  Pentose phosphate pathway, non-oxidative phase, fructose-6P => ribose-5P (M00007)
  Entner-Doudoroff pathway, glucose-6P => glyceraldehyde-3P + pyruvate (M00008)
